Protoheme biosynthesis in Pseudomassariella vexata

Class: Porphyrin-containing compound metabolism. Proteins placed by automatic annotation (unreviewed entries).

Sub-pathway: protoheme from protoporphyrin-IX
Step 1 of 1: protoporphyrin ferrochelatase (EC 4.98.1.1). Genes: BCR38DRAFT_432091 (A0A1Y2E0Y0)
  heme b + 2 H(+) = protoporphyrin IX + Fe(2+) [RHEA:22584]
